Nitrate reduction (assimilation) in Xanthomonas graminis pv. arrhenatheri LMG 727

Class: Nitrogen metabolism. Proteins placed by automatic annotation (unreviewed entries).

Other members. Genes: nasD (XTALMG727_1348, A0A0K2ZIB8)
